UMP biosynthesis via salvage pathway in Cupriavidus metallidurans CH34

Class: Pyrimidine metabolism. Proteins placed by automatic annotation (unreviewed entries).

Sub-pathway: UMP from uracil
Step 1 of 1: uracil phosphoribosyltransferase (EC 2.4.2.9). Genes: upp (Rmet_4570, Q1LEJ4), upp (Rmet_0788, Q1LQA2)
  UMP + diphosphate = 5-phospho-alpha-D-ribose 1-diphosphate + uracil [RHEA:13017]
